AGORA2 Proteus vulgaris CSUR P1868: Pentose and glucuronate interconversions
Organism: Proteus vulgaris CSUR P1868
3 reactions and 5 genes.
Reactions are grouped by the subsystem they have in other AGORA2 strains.

- D-ribulose 5-phosphate(2-) <-> D-Arabinose 5-phosphate in the cytoplasm. arabinose-5-phosphate isomerase (EC 5.3.1.13), encoded by Proteus_vulgaris_CSUR_P1868__.RAST.CDS.2251.
- 2-Dehydro-3-deoxy-D-gluconate + ATP -> 2-Dehydro-3-deoxy-D-gluconate 6-phosphate + ADP + H+ in the cytoplasm. 2-dehydro-3-deoxygluconokinase (EC 2.7.1.178, 2.7.1.45), encoded by Proteus_vulgaris_CSUR_P1868__.RAST.CDS.1694 or Proteus_vulgaris_CSUR_P1868__.RAST.CDS.1204 or Proteus_vulgaris_CSUR_P1868__.RAST.CDS.1695.
- aldehydo-D-xylose <-> D-xylulose in the cytoplasm. xylose isomerase (EC 5.3.1.5), encoded by Proteus_vulgaris_CSUR_P1868__.RAST.CDS.140.